Pathway: Aminoacyl-tRNA biosynthesis - Streptomyces alfalfae
KEGG pathway ssia00970
Organism: Streptomyces alfalfae (Prokaryotes > Bacteria > Actinomycetota > Streptomyces)
Projected from a reference pathway through KEGG orthologs, so not all of it need apply to this organism.
Class: Genetic Information Processing > Translation

## Reactions
L-Tyrosine => L-Tyrosyl-tRNA(Tyr). ATP + L-Tyrosine + tRNA(Tyr) <=> AMP + Diphosphate + L-Tyrosyl-tRNA(Tyr) (R02918, EC 6.1.1.1). Catalysed by tyrosyl-tRNA synthetase: A7J05_27840.
L-Alanine => L-Alanyl-tRNA. ATP + L-Alanine + tRNA(Ala) <=> AMP + Diphosphate + L-Alanyl-tRNA (R03038, EC 6.1.1.7). Catalysed by alanyl-tRNA synthetase: A7J05_29580.
L-Arginine => L-Arginyl-tRNA(Arg). ATP + L-Arginine + tRNA(Arg) <=> AMP + Diphosphate + L-Arginyl-tRNA(Arg) (R03646, EC 6.1.1.19). Catalysed by arginyl-tRNA synthetase: A7J05_15885.
L-Asparagine => L-Asparaginyl-tRNA(Asn). ATP + L-Asparagine + tRNA(Asn) <=> AMP + Diphosphate + L-Asparaginyl-tRNA(Asn) (R03648, EC 6.1.1.22). Catalysed by asparaginyl-tRNA synthetase: A7J05_03175, A7J05_34645.
L-Asparaginyl-tRNA(Asn) => L-Aspartyl-tRNA(Asn). L-Asparaginyl-tRNA(Asn) + L-Glutamate + Orthophosphate + ADP <=> L-Aspartyl-tRNA(Asn) + L-Glutamine + ATP + H2O (R04212, EC 6.3.5.6). Catalysed by aspartyl-tRNA(Asn)/glutamyl-tRNA(Gln) amidotransferase subunit A: A7J05_02155, A7J05_11350, A7J05_22755; aspartyl-tRNA(Asn)/glutamyl-tRNA(Gln) amidotransferase subunit B: A7J05_11340; aspartyl-tRNA(Asn)/glutamyl-tRNA(Gln) amidotransferase subunit C: A7J05_11355.
L-Cysteine => L-Cysteinyl-tRNA(Cys). ATP + L-Cysteine + tRNA(Cys) <=> AMP + Diphosphate + L-Cysteinyl-tRNA(Cys) (R03650, EC 6.1.1.16). Catalysed by cysteinyl-tRNA synthetase: A7J05_19485.
Glutaminyl-tRNA => L-Glutamyl-tRNA(Gln). Glutaminyl-tRNA + L-Glutamate + Orthophosphate + ADP <=> L-Glutamyl-tRNA(Gln) + L-Glutamine + ATP + H2O (R03905, EC 6.3.5.7). Catalysed by aspartyl-tRNA(Asn)/glutamyl-tRNA(Gln) amidotransferase subunit A: A7J05_02155, A7J05_11350, A7J05_22755; aspartyl-tRNA(Asn)/glutamyl-tRNA(Gln) amidotransferase subunit B: A7J05_11340; aspartyl-tRNA(Asn)/glutamyl-tRNA(Gln) amidotransferase subunit C: A7J05_11355.
Glycine => Glycyl-tRNA(Gly). ATP + Glycine + tRNA(Gly) <=> AMP + Diphosphate + Glycyl-tRNA(Gly) (R03654, EC 6.1.1.14). Catalysed by glycyl-tRNA synthetase: A7J05_24560.
L-Histidine => L-Histidyl-tRNA(His). ATP + L-Histidine + tRNA(His) <=> AMP + Diphosphate + L-Histidyl-tRNA(His) (R03655, EC 6.1.1.21). Catalysed by histidyl-tRNA synthetase: A7J05_29545.
L-Isoleucine => L-Isoleucyl-tRNA(Ile). ATP + L-Isoleucine + tRNA(Ile) <=> AMP + Diphosphate + L-Isoleucyl-tRNA(Ile) (R03656, EC 6.1.1.5). Catalysed by isoleucyl-tRNA synthetase: A7J05_26505.
L-Leucine => L-Leucyl-tRNA. ATP + L-Leucine + tRNA(Leu) <=> AMP + Diphosphate + L-Leucyl-tRNA (R03657, EC 6.1.1.4). Catalysed by leucyl-tRNA synthetase: A7J05_24210.
L-Lysine => L-Lysyl-tRNA. ATP + L-Lysine + tRNA(Lys) <=> AMP + Diphosphate + L-Lysyl-tRNA (R03658, EC 6.1.1.6). Catalysed by lysyl-tRNA synthetase, class I: A7J05_15880; lysyl-tRNA synthetase, class II: A7J05_16275, A7J05_26005.
L-Methionine => L-Methionyl-tRNA. ATP + L-Methionine + tRNA(Met) <=> AMP + Diphosphate + L-Methionyl-tRNA (R03659, EC 6.1.1.10). Catalysed by methionyl-tRNA synthetase: A7J05_17515.
L-Methionyl-tRNA + 10-Formyltetrahydrofolate <=> Tetrahydrofolate + N-Formylmethionyl-tRNA (R03940, EC 2.1.2.9). Catalysed by methionyl-tRNA formyltransferase: A7J05_01215, A7J05_03560, A7J05_09980, A7J05_29715.
L-Phenylalanine => L-Phenylalanyl-tRNA(Phe). ATP + L-Phenylalanine + tRNA(Phe) <=> AMP + Diphosphate + L-Phenylalanyl-tRNA(Phe) (R03660, EC 6.1.1.20). Catalysed by phenylalanyl-tRNA synthetase alpha chain: A7J05_29080; phenylalanyl-tRNA synthetase beta chain: A7J05_29085.
L-Proline => L-Prolyl-tRNA(Pro). ATP + L-Proline + tRNA(Pro) <=> AMP + Diphosphate + L-Prolyl-tRNA(Pro) (R03661, EC 6.1.1.15). Catalysed by prolyl-tRNA synthetase: A7J05_10515.
L-Serine => L-Seryl-tRNA(Ser). ATP + L-Serine + tRNA(Ser) <=> AMP + Diphosphate + L-Seryl-tRNA(Ser) (R03662, EC 6.1.1.11). Catalysed by seryl-tRNA synthetase: A7J05_13390, A7J05_18260.
L-Threonine => L-Threonyl-tRNA(Thr). ATP + L-Threonine + tRNA(Thr) <=> AMP + Diphosphate + L-Threonyl-tRNA(Thr) (R03663, EC 6.1.1.3). Catalysed by threonyl-tRNA synthetase: A7J05_02290, A7J05_29435.
L-Tryptophan => L-Tryptophanyl-tRNA(Trp). ATP + L-Tryptophan + tRNA(Trp) <=> AMP + Diphosphate + L-Tryptophanyl-tRNA(Trp) (R03664, EC 6.1.1.2). Catalysed by tryptophanyl-tRNA synthetase: A7J05_14390, A7J05_16025.
L-Valine => L-Valyl-tRNA(Val). ATP + L-Valine + tRNA(Val) <=> AMP + Diphosphate + L-Valyl-tRNA(Val) (R03665, EC 6.1.1.9). Catalysed by valyl-tRNA synthetase: A7J05_05550, A7J05_24000.
L-Aspartate => L-Aspartyl-tRNA(Asp). tRNA(Asp) + L-Aspartate + ATP <=> L-Aspartyl-tRNA(Asp) + Diphosphate + AMP (R05577, EC 6.1.1.12). Catalysed by aspartyl-tRNA synthetase: A7J05_17535.
L-Glutamate => L-Glutamyl-tRNA(Glu). tRNA(Glu) + L-Glutamate + ATP <=> L-Glutamyl-tRNA(Glu) + Diphosphate + AMP (R05578, EC 6.1.1.17). Catalysed by glutamyl-tRNA synthetase: A7J05_11065.
L-Serine => L-Seryl-tRNA(Sec). ATP + L-Serine + tRNA(Sec) <=> AMP + Diphosphate + L-Seryl-tRNA(Sec) (R08218, EC 6.1.1.11). Catalysed by seryl-tRNA synthetase: A7J05_13390, A7J05_18260.

## Other genes on the map
A7J05_15220: tRNA-Ala [K14218]
A7J05_17850: tRNA-Ala [K14218]
A7J05_20765: tRNA-Ala [K14218]
A7J05_24165: tRNA-Ala [K14218]
A7J05_24195: tRNA-Ala [K14218]
A7J05_12095: tRNA-Arg [K14219]
A7J05_18440: tRNA-Arg [K14219]
A7J05_20560: tRNA-Arg [K14219]
A7J05_23630: tRNA-Arg [K14219]
A7J05_24730: tRNA-Asn [K14220]
A7J05_24735: tRNA-Asn [K14220]
A7J05_18790: tRNA-Asp [K14221]
A7J05_18825: tRNA-Asp [K14221]
A7J05_22225: tRNA-Cys [K14222]
A7J05_29350: tRNA-Cys [K14222]
A7J05_11040: tRNA-Gln [K14223]
A7J05_11055: tRNA-Gln [K14223]
A7J05_21110: tRNA-Gln [K14223]
A7J05_11035: tRNA-Glu [K14224]
A7J05_11045: tRNA-Glu [K14224]
A7J05_11050: tRNA-Glu [K14224]
A7J05_18830: tRNA-Glu [K14224]
A7J05_17370: tRNA-Gly [K14225]
A7J05_18680: tRNA-Gly [K14225]
A7J05_18705: tRNA-Gly [K14225]
A7J05_18710: tRNA-Gly [K14225]
A7J05_23950: tRNA-Gly [K14225]
A7J05_29355: tRNA-Gly [K14225]
A7J05_23315: tRNA-His [K14226]
A7J05_17875: tRNA-Ile [K14227]
A7J05_05850: tRNA-Leu [K14228]
A7J05_17770: tRNA-Leu [K14228]
A7J05_21290: tRNA-Leu [K14228]
A7J05_22420: tRNA-Leu [K14228]
A7J05_26870: tRNA-Leu [K14228]
A7J05_28645: tRNA-Leu [K14228]
A7J05_18855: tRNA-Lys [K14229]
A7J05_22660: tRNA-Lys [K14229]
A7J05_22720: tRNA-Lys [K14229]
A7J05_22800: tRNA-Lys [K14229]
A7J05_12660: tRNA-Met [K14230]
A7J05_12670: tRNA-Met [K14230]
A7J05_15185: tRNA-Met [K14230]
A7J05_18880: tRNA-Met [K14230]
A7J05_24740: tRNA-Met [K14230]
A7J05_18820: tRNA-Phe [K14231]
A7J05_04820: tRNA-Pro [K14232]
A7J05_04955: tRNA-Pro [K14232]
A7J05_16805: tRNA-Pro [K14232]
A7J05_23955: tRNA-Pro [K14232]
A7J05_18355: tRNA-Ser [K14233]
A7J05_18435: tRNA-Ser [K14233]
A7J05_18520: tRNA-Ser [K14233]
A7J05_18645: tRNA-Ser [K14233]
A7J05_10300: tRNA-Thr [K14234]
A7J05_15190: tRNA-Thr [K14234]
A7J05_16610: tRNA-Thr [K14234]
A7J05_19515: tRNA-Thr [K14234]
A7J05_15140: tRNA-Trp [K14235]
A7J05_33970: tRNA-Trp [K14235]
A7J05_15210: tRNA-Tyr [K14236]
A7J05_25115: tRNA-Val [K14237]
A7J05_29335: tRNA-Val [K14237]
A7J05_29340: tRNA-Val [K14237]
A7J05_29345: tRNA-Val [K14237]
A7J05_29405: tRNA-Val [K14237]
A7J05_29415: tRNA-Val [K14237]
